A KEGG organism pathway
Organism: Jannaschia ovalis (Prokaryotes > Bacteria > Alphaproteobacteria > Jannaschia)
Genes are placed on KEGG's reference pathway by orthology. The organism may not use every step.
Only part of this genome's gene assignments is listed here.

## Genes
* ribA (P8627_09870): GTP cyclohydrolase II [K01497; EC 3.5.4.25]
* trpE (P8627_14785): anthranilate synthase component I [K01657; EC 4.1.3.27]
* P8627_07985: ABC transporter ATP-binding protein [K01995]
* P8627_10855: ABC transporter ATP-binding protein [K01995]
* P8627_12485: ABC transporter ATP-binding protein [K01995]
* P8627_15045: ABC transporter ATP-binding protein [K01995]
* P8627_07980: ABC transporter ATP-binding protein [K01996]
* P8627_10820: ABC transporter ATP-binding protein [K01996]
* P8627_12480: ABC transporter ATP-binding protein [K01996]
* P8627_07995: branched-chain amino acid ABC transporter permease [K01997]
* P8627_10845: branched-chain amino acid ABC transporter permease [K01997]
* P8627_12495: branched-chain amino acid ABC transporter permease [K01997]
* P8627_15055: branched-chain amino acid ABC transporter permease [K01997]
* P8627_07990: branched-chain amino acid ABC transporter permease [K01998]
* P8627_10830: branched-chain amino acid ABC transporter permease [K01998]
* P8627_15060: branched-chain amino acid ABC transporter permease [K01998]
* P8627_08000: ABC transporter substrate-binding protein [K01999]
* P8627_10825: ABC transporter substrate-binding protein [K01999]
* P8627_12500: substrate-binding protein [K01999]
* P8627_15040: ABC transporter substrate-binding protein [K01999]
* P8627_00390: ABC transporter ATP-binding protein [K02031]
* P8627_05365: dipeptide ABC transporter ATP-binding protein [K02031]
* P8627_08020: ABC transporter ATP-binding protein [K02031]
* P8627_08015: ATP-binding cassette domain-containing protein [K02032]
* P8627_00380: ABC transporter permease [K02033]
* P8627_05355: ABC transporter permease [K02033]
* P8627_08030: ABC transporter permease [K02033]
* P8627_14075: ABC transporter permease [K02033]
* P8627_00385: ABC transporter permease [K02034]
* P8627_05360: ABC transporter permease [K02034]
* P8627_08025: ABC transporter permease [K02034]
* P8627_14080: ABC transporter permease [K02034]
* P8627_00375: ABC transporter substrate-binding protein [K02035]
* P8627_08035: ABC transporter substrate-binding protein [K02035]
* P8627_08045: ABC transporter substrate-binding protein [K02035]
* P8627_11905: ABC transporter substrate-binding protein [K02035]
* P8627_12795: extracellular solute-binding protein [K02035]
* P8627_14070: peptide ABC transporter substrate-binding protein [K02035]
* P8627_15340: ABC transporter substrate-binding protein [K02035]
* P8627_04350: ABC transporter ATP-binding protein [K02052]
* P8627_04365: ABC transporter permease [K02053]
* P8627_04360: ABC transporter permease [K02054]
* P8627_04355: extracellular solute-binding protein [K02055]
* secB (P8627_08490): preprotein translocase subunit SecB [K03071]
* secE (P8627_02640): preprotein translocase subunit SecE [K03073]
* secG (P8627_05560): preprotein translocase subunit SecG [K03075]
* secY (P8627_02400): preprotein translocase subunit SecY [K03076]
* ffh (P8627_06975): signal recognition particle subunit SRP54 [K03106; EC 3.6.5.4]
* ftsY (P8627_05435): fused signal recognition particle receptor [K03110]
* yajC (P8627_05710): preprotein translocase subunit YajC [K03210]
* yidC (P8627_03125): YidC/Oxa1 family membrane protein insertase [K03217]
* hfq (P8627_16970): host factor-I protein [K03666]
* P8627_04110: DMT family transporter [K09936]
* P8627_14065: ATP-binding cassette domain-containing protein [K10823]
* ribD (P8627_03285): diaminohydroxyphosphoribosylaminopyrimidine deaminase / 5-amino-6-(5-phosphoribosylamino)uracil reductase [K11752; EC 3.5.4.26, 1.1.1.193]
* P8627_14060: ABC transporter ATP-binding protein [K15583]

The pathway described above: Quorum sensing - Jannaschia ovalis
KEGG pathway jov02024
Class: Cellular Processes > Cellular community - prokaryotes

Quorum sensing (QS) is a regulatory system that allows bacteria to share information about cell density and adjust gene expression accordingly. All QS bacteria produce and release chemical signal molecules called autoinducers (AIs) that increase in concentration as a function of cell density. The most commonly studied AIs belong to one of the following three categories: acylated homoserine lactones, also referred to as AI-1, used by Gram-negative bacteria; peptide signals, used by Gram-positive bacteria; and AI-2, used by both Gram-negative and Gram-positive bacteria. QS can be divided into at least 4 steps: production of AIs by the bacterial cell; release of AIs, either actively or passively, into the surrounding environment; recognition of AIs by specific receptors; and leading to changes in gene regulation once they exceed a threshold concentration. The processes controlled by QS include virulence, competence, conjugation, antibiotic production, motility, sporulation, and biofilm formation.
